Reactions with no subsystem in Frankia sp. (strain EAN1pec) (part 3 of 7)
Subsystem of Path2Models BMID000000140588, a genome-scale metabolic model of Frankia sp. (strain EAN1pec). It holds 767 reactions and 1040 genes.

204. MNXR21100_i, EC 1.1.1.1
   H(+) + NADH(2-) + 3-methoxy-4-hydroxyphenylglycolaldehyde <=> 3-methoxy-4-hydroxyphenylglycol + NAD(+)  (intracellular)
   Genes: MetaCyc_GHPI_93_MONOMER or MetaCyc_GHPI_97_MONOMER or MetaCyc_GHPI_350_MONOMER or MetaCyc_GHPI_472_MONOMER or MetaCyc_GHPI_595_MONOMER or MetaCyc_GHPI_995_MONOMER or MetaCyc_GHPI_1513_MONOMER or MetaCyc_GHPI_1589_MONOMER or MetaCyc_GHPI_1602_MONOMER or MetaCyc_GHPI_2748_MONOMER or MetaCyc_GHPI_2883_MONOMER or MetaCyc_GHPI_2884_MONOMER or MetaCyc_GHPI_2945_MONOMER or MetaCyc_GHPI_2947_MONOMER or MetaCyc_GHPI_3253_MONOMER or MetaCyc_GHPI_3688_MONOMER or MetaCyc_GHPI_3753_MONOMER or MetaCyc_GHPI_3764_MONOMER or MetaCyc_GHPI_3855_MONOMER or MetaCyc_GHPI_4007_MONOMER or MetaCyc_GHPI_4186_MONOMER or MetaCyc_GHPI_4244_MONOMER or MetaCyc_GHPI_4530_MONOMER or MetaCyc_GHPI_4543_MONOMER or MetaCyc_GHPI_4584_MONOMER or MetaCyc_GHPI_4614_MONOMER or MetaCyc_GHPI_4692_MONOMER or MetaCyc_GHPI_4753_MONOMER or MetaCyc_GHPI_4785_MONOMER or MetaCyc_GHPI_5056_MONOMER or MetaCyc_GHPI_5081_MONOMER or MetaCyc_GHPI_5415_MONOMER or MetaCyc_GHPI_6250_MONOMER or MetaCyc_GHPI_6259_MONOMER or MetaCyc_GHPI_6400_MONOMER or MetaCyc_GHPI_6401_MONOMER or MetaCyc_GHPI_6877_MONOMER or MetaCyc_GHPI_7105_MONOMER or MetaCyc_GHPI_7190_MONOMER

205. RXN66-478
   phytol + NAD(+) <=> phytenal: C20H38O + NADH(2-) + H(+)  (intracellular)
   Genes: MetaCyc_GHPI_93_MONOMER or MetaCyc_GHPI_97_MONOMER or MetaCyc_GHPI_350_MONOMER or MetaCyc_GHPI_472_MONOMER or MetaCyc_GHPI_595_MONOMER or MetaCyc_GHPI_995_MONOMER or MetaCyc_GHPI_1513_MONOMER or MetaCyc_GHPI_1589_MONOMER or MetaCyc_GHPI_1602_MONOMER or MetaCyc_GHPI_2748_MONOMER or MetaCyc_GHPI_2883_MONOMER or MetaCyc_GHPI_2884_MONOMER or MetaCyc_GHPI_2945_MONOMER or MetaCyc_GHPI_2947_MONOMER or MetaCyc_GHPI_3253_MONOMER or MetaCyc_GHPI_3688_MONOMER or MetaCyc_GHPI_3753_MONOMER or MetaCyc_GHPI_3764_MONOMER or MetaCyc_GHPI_3855_MONOMER or MetaCyc_GHPI_4007_MONOMER or MetaCyc_GHPI_4186_MONOMER or MetaCyc_GHPI_4244_MONOMER or MetaCyc_GHPI_4530_MONOMER or MetaCyc_GHPI_4543_MONOMER or MetaCyc_GHPI_4584_MONOMER or MetaCyc_GHPI_4614_MONOMER or MetaCyc_GHPI_4692_MONOMER or MetaCyc_GHPI_4753_MONOMER or MetaCyc_GHPI_4785_MONOMER or MetaCyc_GHPI_5056_MONOMER or MetaCyc_GHPI_5081_MONOMER or MetaCyc_GHPI_5415_MONOMER or MetaCyc_GHPI_6250_MONOMER or MetaCyc_GHPI_6259_MONOMER or MetaCyc_GHPI_6400_MONOMER or MetaCyc_GHPI_6401_MONOMER or MetaCyc_GHPI_6877_MONOMER or MetaCyc_GHPI_7105_MONOMER or MetaCyc_GHPI_7190_MONOMER

206. 3-Methylbutanol:NAD(P) oxidoreductase, EC 1.1.1.1, 1.1.1.265
   H(+) + NADH(2-) + 3-methylbutanal <=> isoamylol + NAD(+)  (intracellular)
   Genes: MetaCyc_GHPI_93_MONOMER or MetaCyc_GHPI_97_MONOMER or MetaCyc_GHPI_350_MONOMER or MetaCyc_GHPI_472_MONOMER or MetaCyc_GHPI_595_MONOMER or MetaCyc_GHPI_995_MONOMER or MetaCyc_GHPI_1513_MONOMER or MetaCyc_GHPI_1589_MONOMER or MetaCyc_GHPI_1602_MONOMER or MetaCyc_GHPI_2748_MONOMER or MetaCyc_GHPI_2883_MONOMER or MetaCyc_GHPI_2884_MONOMER or MetaCyc_GHPI_2945_MONOMER or MetaCyc_GHPI_2947_MONOMER or MetaCyc_GHPI_3253_MONOMER or MetaCyc_GHPI_3688_MONOMER or MetaCyc_GHPI_3753_MONOMER or MetaCyc_GHPI_3764_MONOMER or MetaCyc_GHPI_3855_MONOMER or MetaCyc_GHPI_4007_MONOMER or MetaCyc_GHPI_4186_MONOMER or MetaCyc_GHPI_4244_MONOMER or MetaCyc_GHPI_4530_MONOMER or MetaCyc_GHPI_4543_MONOMER or MetaCyc_GHPI_4584_MONOMER or MetaCyc_GHPI_4614_MONOMER or MetaCyc_GHPI_4692_MONOMER or MetaCyc_GHPI_4753_MONOMER or MetaCyc_GHPI_4785_MONOMER or MetaCyc_GHPI_5056_MONOMER or MetaCyc_GHPI_5081_MONOMER or MetaCyc_GHPI_5415_MONOMER or MetaCyc_GHPI_6250_MONOMER or MetaCyc_GHPI_6259_MONOMER or MetaCyc_GHPI_6400_MONOMER or MetaCyc_GHPI_6401_MONOMER or MetaCyc_GHPI_6877_MONOMER or MetaCyc_GHPI_7105_MONOMER or MetaCyc_GHPI_7190_MONOMER

207. MNXR22689_i, EC 1.1.1.1
   H(+) + NADH(2-) + 3-indoleglycolaldehyde <=> NAD(+) + indole-3-glycol  (intracellular)
   Genes: MetaCyc_GHPI_93_MONOMER or MetaCyc_GHPI_97_MONOMER or MetaCyc_GHPI_350_MONOMER or MetaCyc_GHPI_472_MONOMER or MetaCyc_GHPI_595_MONOMER or MetaCyc_GHPI_995_MONOMER or MetaCyc_GHPI_1513_MONOMER or MetaCyc_GHPI_1589_MONOMER or MetaCyc_GHPI_1602_MONOMER or MetaCyc_GHPI_2748_MONOMER or MetaCyc_GHPI_2883_MONOMER or MetaCyc_GHPI_2884_MONOMER or MetaCyc_GHPI_2945_MONOMER or MetaCyc_GHPI_2947_MONOMER or MetaCyc_GHPI_3253_MONOMER or MetaCyc_GHPI_3688_MONOMER or MetaCyc_GHPI_3753_MONOMER or MetaCyc_GHPI_3764_MONOMER or MetaCyc_GHPI_3855_MONOMER or MetaCyc_GHPI_4007_MONOMER or MetaCyc_GHPI_4186_MONOMER or MetaCyc_GHPI_4244_MONOMER or MetaCyc_GHPI_4530_MONOMER or MetaCyc_GHPI_4543_MONOMER or MetaCyc_GHPI_4584_MONOMER or MetaCyc_GHPI_4614_MONOMER or MetaCyc_GHPI_4692_MONOMER or MetaCyc_GHPI_4753_MONOMER or MetaCyc_GHPI_4785_MONOMER or MetaCyc_GHPI_5056_MONOMER or MetaCyc_GHPI_5081_MONOMER or MetaCyc_GHPI_5415_MONOMER or MetaCyc_GHPI_6250_MONOMER or MetaCyc_GHPI_6259_MONOMER or MetaCyc_GHPI_6400_MONOMER or MetaCyc_GHPI_6401_MONOMER or MetaCyc_GHPI_6877_MONOMER or MetaCyc_GHPI_7105_MONOMER or MetaCyc_GHPI_7190_MONOMER

208. MNXR22890_i, EC 1.1.1.1
   H(+) + NADH(2-) + isobutyraldehyde <=> isobutanol + NAD(+)  (intracellular)
   Genes: MetaCyc_GHPI_93_MONOMER or MetaCyc_GHPI_97_MONOMER or MetaCyc_GHPI_350_MONOMER or MetaCyc_GHPI_472_MONOMER or MetaCyc_GHPI_595_MONOMER or MetaCyc_GHPI_995_MONOMER or MetaCyc_GHPI_1513_MONOMER or MetaCyc_GHPI_1589_MONOMER or MetaCyc_GHPI_1602_MONOMER or MetaCyc_GHPI_2748_MONOMER or MetaCyc_GHPI_2883_MONOMER or MetaCyc_GHPI_2884_MONOMER or MetaCyc_GHPI_2945_MONOMER or MetaCyc_GHPI_2947_MONOMER or MetaCyc_GHPI_3253_MONOMER or MetaCyc_GHPI_3688_MONOMER or MetaCyc_GHPI_3753_MONOMER or MetaCyc_GHPI_3764_MONOMER or MetaCyc_GHPI_3855_MONOMER or MetaCyc_GHPI_4007_MONOMER or MetaCyc_GHPI_4186_MONOMER or MetaCyc_GHPI_4244_MONOMER or MetaCyc_GHPI_4530_MONOMER or MetaCyc_GHPI_4543_MONOMER or MetaCyc_GHPI_4584_MONOMER or MetaCyc_GHPI_4614_MONOMER or MetaCyc_GHPI_4692_MONOMER or MetaCyc_GHPI_4753_MONOMER or MetaCyc_GHPI_4785_MONOMER or MetaCyc_GHPI_5056_MONOMER or MetaCyc_GHPI_5081_MONOMER or MetaCyc_GHPI_5415_MONOMER or MetaCyc_GHPI_6250_MONOMER or MetaCyc_GHPI_6259_MONOMER or MetaCyc_GHPI_6400_MONOMER or MetaCyc_GHPI_6401_MONOMER or MetaCyc_GHPI_6877_MONOMER or MetaCyc_GHPI_7105_MONOMER or MetaCyc_GHPI_7190_MONOMER

209. MNXR22908_i, EC 1.1.1.1
   H(+) + NADH(2-) + 2-methylbutanal <=> 2-methylbutan-1-ol + NAD(+)  (intracellular)
   Genes: MetaCyc_GHPI_93_MONOMER or MetaCyc_GHPI_97_MONOMER or MetaCyc_GHPI_350_MONOMER or MetaCyc_GHPI_472_MONOMER or MetaCyc_GHPI_595_MONOMER or MetaCyc_GHPI_995_MONOMER or MetaCyc_GHPI_1513_MONOMER or MetaCyc_GHPI_1589_MONOMER or MetaCyc_GHPI_1602_MONOMER or MetaCyc_GHPI_2748_MONOMER or MetaCyc_GHPI_2883_MONOMER or MetaCyc_GHPI_2884_MONOMER or MetaCyc_GHPI_2945_MONOMER or MetaCyc_GHPI_2947_MONOMER or MetaCyc_GHPI_3253_MONOMER or MetaCyc_GHPI_3688_MONOMER or MetaCyc_GHPI_3753_MONOMER or MetaCyc_GHPI_3764_MONOMER or MetaCyc_GHPI_3855_MONOMER or MetaCyc_GHPI_4007_MONOMER or MetaCyc_GHPI_4186_MONOMER or MetaCyc_GHPI_4244_MONOMER or MetaCyc_GHPI_4530_MONOMER or MetaCyc_GHPI_4543_MONOMER or MetaCyc_GHPI_4584_MONOMER or MetaCyc_GHPI_4614_MONOMER or MetaCyc_GHPI_4692_MONOMER or MetaCyc_GHPI_4753_MONOMER or MetaCyc_GHPI_4785_MONOMER or MetaCyc_GHPI_5056_MONOMER or MetaCyc_GHPI_5081_MONOMER or MetaCyc_GHPI_5415_MONOMER or MetaCyc_GHPI_6250_MONOMER or MetaCyc_GHPI_6259_MONOMER or MetaCyc_GHPI_6400_MONOMER or MetaCyc_GHPI_6401_MONOMER or MetaCyc_GHPI_6877_MONOMER or MetaCyc_GHPI_7105_MONOMER or MetaCyc_GHPI_7190_MONOMER

210. MNXR21032_i, EC 1.1.1.1
   H(+) + NADH(2-) + (5-hydroxyindol-3-yl)acetaldehyde <=> NAD(+) + 5-hydroxytryptophol  (intracellular)
   Genes: MetaCyc_GHPI_93_MONOMER or MetaCyc_GHPI_97_MONOMER or MetaCyc_GHPI_350_MONOMER or MetaCyc_GHPI_472_MONOMER or MetaCyc_GHPI_595_MONOMER or MetaCyc_GHPI_995_MONOMER or MetaCyc_GHPI_1513_MONOMER or MetaCyc_GHPI_1589_MONOMER or MetaCyc_GHPI_1602_MONOMER or MetaCyc_GHPI_2748_MONOMER or MetaCyc_GHPI_2883_MONOMER or MetaCyc_GHPI_2884_MONOMER or MetaCyc_GHPI_2945_MONOMER or MetaCyc_GHPI_2947_MONOMER or MetaCyc_GHPI_3253_MONOMER or MetaCyc_GHPI_3688_MONOMER or MetaCyc_GHPI_3753_MONOMER or MetaCyc_GHPI_3764_MONOMER or MetaCyc_GHPI_3855_MONOMER or MetaCyc_GHPI_4007_MONOMER or MetaCyc_GHPI_4186_MONOMER or MetaCyc_GHPI_4244_MONOMER or MetaCyc_GHPI_4530_MONOMER or MetaCyc_GHPI_4543_MONOMER or MetaCyc_GHPI_4584_MONOMER or MetaCyc_GHPI_4614_MONOMER or MetaCyc_GHPI_4692_MONOMER or MetaCyc_GHPI_4753_MONOMER or MetaCyc_GHPI_4785_MONOMER or MetaCyc_GHPI_5056_MONOMER or MetaCyc_GHPI_5081_MONOMER or MetaCyc_GHPI_5415_MONOMER or MetaCyc_GHPI_6250_MONOMER or MetaCyc_GHPI_6259_MONOMER or MetaCyc_GHPI_6400_MONOMER or MetaCyc_GHPI_6401_MONOMER or MetaCyc_GHPI_6877_MONOMER or MetaCyc_GHPI_7105_MONOMER or MetaCyc_GHPI_7190_MONOMER

211. MNXR20330_i, EC 1.3.1.9
   H(+) + NADH(2-) + a trans-2-enoyl-[acyl-carrier protein] <=> a 2,3,4-saturated fatty acyl-[acp] + NAD(+)  (intracellular)

212. MNXR36837_i, EC 2.3.1.41
   CO(2) + a 3-oxoacyl-[acp] + holo-[acyl-carrier protein] <=> a 2,3,4-saturated fatty acyl-[acp] + a malonyl-[acp]  (intracellular)
   Genes: MetaCyc_GHPI_3630_MONOMER or MetaCyc_GHPI_4866_MONOMER or MetaCyc_GHPI_1282_MONOMER or MetaCyc_GHPI_3503_MONOMER or MetaCyc_GHPI_5783_MONOMER

213. MNXR20331_i, EC 1.3.1.10
   H(+) + a trans-2-enoyl-[acyl-carrier protein] + NADPH <=> NADP(+) + a 2,3,4-saturated fatty acyl-[acp]  (intracellular)

214. MNXR62041_i, EC 2.3.1.111
   H(+) + acyl-CoA + NADPH + (R)-methylmalonyl-CoA <=> CoA + CO(2) + NADP(+) + multi-methyl-branched acyl-CoA (0)  (intracellular)
   Genes: MetaCyc_GHPI_5396_MONOMER

215. MNXR63796_i, EC 2.3.1.41
   H(+) + a dodecanoyl-[acp] + malonyl-CoA <=> CoA + CO(2) + a 3-oxo-myristoyl-[acp]  (intracellular)
   Genes: MetaCyc_GHPI_1280_MONOMER or MetaCyc_GHPI_2414_MONOMER or MetaCyc_GHPI_2415_MONOMER or MetaCyc_GHPI_3104_MONOMER or MetaCyc_GHPI_3374_MONOMER or MetaCyc_GHPI_3488_MONOMER or MetaCyc_GHPI_3489_MONOMER or MetaCyc_GHPI_3627_MONOMER or MetaCyc_GHPI_3905_MONOMER or MetaCyc_GHPI_3906_MONOMER or MetaCyc_GHPI_4852_MONOMER or MetaCyc_GHPI_4853_MONOMER or MetaCyc_GHPI_5640_MONOMER or MetaCyc_GHPI_5641_MONOMER or MetaCyc_GHPI_5781_MONOMER or MetaCyc_GHPI_5805_MONOMER or MetaCyc_GHPI_1282_MONOMER or MetaCyc_GHPI_3503_MONOMER or MetaCyc_GHPI_5783_MONOMER

216. MNXR63792_i, EC 2.3.1.41
   H(+) + a butyryl-[acp] + malonyl-CoA <=> CoA + CO(2) + a 3-oxo-hexanoyl-[acp]  (intracellular)
   Genes: MetaCyc_GHPI_1280_MONOMER or MetaCyc_GHPI_2414_MONOMER or MetaCyc_GHPI_2415_MONOMER or MetaCyc_GHPI_3104_MONOMER or MetaCyc_GHPI_3374_MONOMER or MetaCyc_GHPI_3488_MONOMER or MetaCyc_GHPI_3489_MONOMER or MetaCyc_GHPI_3627_MONOMER or MetaCyc_GHPI_3905_MONOMER or MetaCyc_GHPI_3906_MONOMER or MetaCyc_GHPI_4852_MONOMER or MetaCyc_GHPI_4853_MONOMER or MetaCyc_GHPI_5640_MONOMER or MetaCyc_GHPI_5641_MONOMER or MetaCyc_GHPI_5781_MONOMER or MetaCyc_GHPI_5805_MONOMER or MetaCyc_GHPI_1282_MONOMER or MetaCyc_GHPI_3503_MONOMER or MetaCyc_GHPI_5783_MONOMER

217. MNXR37880_i, EC 2.3.1.41
   CO(2) + a 3-oxo-hexanoyl-[acp] + holo-[acyl-carrier protein] <=> a butyryl-[acp] + a malonyl-[acp]  (intracellular)
   Genes: MetaCyc_GHPI_1282_MONOMER or MetaCyc_GHPI_3503_MONOMER or MetaCyc_GHPI_5783_MONOMER

218. MNXR23948_i, EC 1.3.1.9
   H(+) + NADH(2-) + a crotonyl-[acp] <=> a butyryl-[acp] + NAD(+)  (intracellular)

219. MNXR23934_i, EC 1.3.1.9
   H(+) + NADH(2-) + a trans-octadec-2-enoyl-[acp] <=> a stearoyl-[acp] + NAD(+)  (intracellular)

220. MNXR63775_i, EC 3.1.2.14
   H2O + a stearoyl-[acp] <=> H(+) + stearate + holo-[acyl-carrier protein]  (intracellular)

221. MNXR64018_i, EC 2.3.1.41
   a cis-delta19-C38:1-[acp] + a malonyl-[acp] <=> a cis-delta21-3-oxo-C40:1-[acp] + CO(2) + holo-[acyl-carrier protein]  (intracellular)
   Genes: MetaCyc_GHPI_1282_MONOMER or MetaCyc_GHPI_3503_MONOMER or MetaCyc_GHPI_5783_MONOMER

222. RXN3O-1803
   a palmitoyl-[acp] + a malonyl-[acp] <=> a 3-oxo-stearoyl-[acp] + CO(2) + holo-[acyl-carrier protein]  (intracellular)
   Genes: MetaCyc_GHPI_1282_MONOMER or MetaCyc_GHPI_3503_MONOMER or MetaCyc_GHPI_5783_MONOMER

223. MNXR63788_i, EC 2.3.1.41
   H(+) + a palmitoyl-[acp] + malonyl-CoA <=> a 3-oxo-stearoyl-[acp] + CoA + CO(2)  (intracellular)
   Genes: MetaCyc_GHPI_1280_MONOMER or MetaCyc_GHPI_2414_MONOMER or MetaCyc_GHPI_2415_MONOMER or MetaCyc_GHPI_3104_MONOMER or MetaCyc_GHPI_3374_MONOMER or MetaCyc_GHPI_3488_MONOMER or MetaCyc_GHPI_3489_MONOMER or MetaCyc_GHPI_3627_MONOMER or MetaCyc_GHPI_3905_MONOMER or MetaCyc_GHPI_3906_MONOMER or MetaCyc_GHPI_4852_MONOMER or MetaCyc_GHPI_4853_MONOMER or MetaCyc_GHPI_5640_MONOMER or MetaCyc_GHPI_5641_MONOMER or MetaCyc_GHPI_5781_MONOMER or MetaCyc_GHPI_5805_MONOMER or MetaCyc_GHPI_1282_MONOMER or MetaCyc_GHPI_3503_MONOMER or MetaCyc_GHPI_5783_MONOMER

224. MNXR37316_i, EC 2.3.1.41
   a 3-oxo-cis-Δ9-hexadecenoyl-[acp] + CO(2) + holo-[acyl-carrier protein] <=> a cis-Δ7-tetradecenoyl-[acp] + a malonyl-[acp]  (intracellular)
   Genes: MetaCyc_GHPI_1282_MONOMER or MetaCyc_GHPI_3503_MONOMER or MetaCyc_GHPI_5783_MONOMER

225. MNXR20967_i, EC 1.3.1.10
   H(+) + a trans-Δ3-cis-Δ7-tetradecenoyl-[acp] + NADPH <=> a cis-Δ7-tetradecenoyl-[acp] + NADP(+)  (intracellular)

226. MNXR37828_i, EC 1.14.13.-
   3 H(+) + NADP(+) + divinyl protochlorophyllide a <=> NADPH + 131-oxo-magnesium-protoporphyrin IX 13-monomethyl ester  (intracellular)

227. MNXR37827_i, EC 1.14.13.-
   3 H(+) + NADP(+) + 131-oxo-magnesium-protoporphyrin IX 13-monomethyl ester <=> NADPH + 131-hydroxy-magnesium-protoporphyrin IX 13-monomethyl ester  (intracellular)

228. MNXR52397_i, EC 1.14.13.-
   H2O + NADPH + magnesium-protoporphyrin IX 13-monomethyl ester <=> 3 H(+) + NADP(+) + 131-hydroxy-magnesium-protoporphyrin IX 13-monomethyl ester  (intracellular)

229. N,N-dimethylaniline,NADPH:oxygen oxidoreductase(N-oxide-forming), EC 1.14.13.8
   H2O + N,N-dimethylaniline N-oxide + NADP(+) <=> H(+) + dioxygen + N,N-dimethylaniline + NADPH  (intracellular)
   Genes: MetaCyc_GHPI_4767_MONOMER

230. MNXR22215_i
   2 Fe(2+) + 2 dioxygen <=> 2 Fe(3+) + 2 superoxide  (intracellular)

231. MNXR62621_i
   H(+) + Fe(2+) + hydrogen peroxide <=> Fe(3+) + H2O + hydroxyl  (intracellular)

232. MNXR62372_i
   H(+) + 8-oxo-dGTP <=> dGTP(3-) + hydroxyl  (intracellular)

233. MNXR62371_i
   H(+) + 8-oxo-GTP <=> GTP + hydroxyl  (intracellular)

234. MNXR24366_i
   H2O + dGTP(3-) + an oxidized flavodoxin <=> a reduced flavodoxin + GTP  (intracellular)

235. RXN-13837
   7-oxoheptanoyl-[acyl-carrier-protein]: + an oxidized flavodoxin + H2O <=> a pimelyl-[acp] + a reduced flavodoxin + H(+)  (intracellular)

236. RXN-13834
   acyl-[acyl-carrier protein] + 2 a reduced flavodoxin + 3 dioxygen <=> a pimelyl-[acp] + an n-alkanal + 2 an oxidized flavodoxin + 3 H2O + H(+)  (intracellular)

237. RXN-13991
   a 7,8-dihydroxy-long-chain acyl-[acp]: + dioxygen + a reduced flavodoxin <=> 7-oxoheptanoyl-[acyl-carrier-protein]: + an n-alkanal + 2 H2O + an oxidized flavodoxin  (intracellular)

238. n-alkanal:NADP+ 2-oxidoreductase, EC 1.3.1.74
   H(+) + a 2-alkenal + NADPH <=> an n-alkanal + NADP(+)  (intracellular)
   Genes: MetaCyc_GHPI_1073_MONOMER or MetaCyc_GHPI_1210_MONOMER or MetaCyc_GHPI_3648_MONOMER or MetaCyc_GHPI_6365_MONOMER or MetaCyc_GHPI_7033_MONOMER

239. reduced-riboflavin:NADP+ oxidoreductase, EC 1.5.1.30, 1.5.1.41
   2 H(+) + riboflavin + NADPH <=> H(+) + reduced riboflavin + NADP(+)  (intracellular)
   Genes: MetaCyc_GHPI_1304_MONOMER or MetaCyc_GHPI_1594_MONOMER or MetaCyc_GHPI_4963_MONOMER or MetaCyc_GHPI_5501_MONOMER or MetaCyc_GHPI_6466_MONOMER or MetaCyc_GHPI_7252_MONOMER

240. RXN0-7021
   2-dehydro-L-idonate + NADPH + H(+) <=> L-idonate + NADP(+)  (intracellular)

241. RXN0-7020
   2,5-didehydro-D-gluconate + NADPH + H(+) <=> 2-dehydro-L-idonate + NADP(+)  (intracellular)
   Genes: MetaCyc_GHPI_4559_MONOMER

242. 5-dehydro-D-gluconate:NADP+ 2-oxidoreductase, EC 1.1.1.-, 1.1.1.215
   H(+) + NADPH + 2,5-didehydro-D-gluconate <=> NADP(+) + 5-dehydro-D-gluconate  (intracellular)

243. MNXR61940_i, EC 2.3.1.94
   12 H(+) + 6 NADPH + propanoyl-CoA + 6 (S)-methylmalonyl-CoA <=> 7 CoA + 6 CO(2) + H2O + 6-deoxyerythronolide B + 6 NADP(+)  (intracellular)
   Genes: MetaCyc_GHPI_3487_MONOMER or MetaCyc_GHPI_3904_MONOMER or MetaCyc_GHPI_3907_MONOMER or MetaCyc_GHPI_3971_MONOMER or MetaCyc_GHPI_4285_MONOMER or MetaCyc_GHPI_4851_MONOMER

244. MNXR22425_i, EC 1.14.13.-
   H2O + NADP(+) + erythronolide B <=> H(+) + 6-deoxyerythronolide B + dioxygen + NADPH  (intracellular)

245. RXN-13836
   a 7-hydroxy-long-chain acyl-[acp]: + a reduced flavodoxin + dioxygen <=> a 7,8-dihydroxy-long-chain acyl-[acp]: + an oxidized flavodoxin + H2O  (intracellular)

246. RXN-13835
   acyl-[acyl-carrier protein] + a reduced flavodoxin + dioxygen <=> a 7-hydroxy-long-chain acyl-[acp]: + an oxidized flavodoxin + H2O  (intracellular)

247. MNXR24365_i
   H2O + dATP + an oxidized flavodoxin <=> ATP + a reduced flavodoxin  (intracellular)

248. MNXR24363_i
   H2O + dCTP(3-) + an oxidized flavodoxin <=> a reduced flavodoxin + CTP(3-)  (intracellular)

249. MNXR24364_i
   H2O + an oxidized flavodoxin + dUTP(3-) <=> UTP (3-) + a reduced flavodoxin  (intracellular)

250. MNXR20356_i, EC 1.18.1.2
   H(+) + an oxidized flavodoxin + NADPH <=> a reduced flavodoxin + NADP(+)  (intracellular)
   Genes: MetaCyc_GHPI_4070_MONOMER

251. RXN-14023
   glycolaldehyde + H(+) + NADPH <=> ethylene glycol + NADP(+)  (intracellular)
   Genes: MetaCyc_GHPI_353_MONOMER or MetaCyc_GHPI_627_MONOMER or MetaCyc_GHPI_910_MONOMER or MetaCyc_GHPI_1806_MONOMER or MetaCyc_GHPI_2395_MONOMER or MetaCyc_GHPI_2522_MONOMER or MetaCyc_GHPI_2736_MONOMER or MetaCyc_GHPI_2960_MONOMER or MetaCyc_GHPI_2988_MONOMER or MetaCyc_GHPI_3143_MONOMER or MetaCyc_GHPI_3298_MONOMER or MetaCyc_GHPI_3313_MONOMER or MetaCyc_GHPI_3393_MONOMER or MetaCyc_GHPI_3715_MONOMER or MetaCyc_GHPI_4293_MONOMER or MetaCyc_GHPI_4304_MONOMER or MetaCyc_GHPI_4473_MONOMER or MetaCyc_GHPI_4531_MONOMER or MetaCyc_GHPI_4542_MONOMER or MetaCyc_GHPI_4609_MONOMER or MetaCyc_GHPI_4691_MONOMER or MetaCyc_GHPI_4748_MONOMER or MetaCyc_GHPI_5413_MONOMER or MetaCyc_GHPI_5538_MONOMER or MetaCyc_GHPI_5790_MONOMER or MetaCyc_GHPI_6891_MONOMER or MetaCyc_GHPI_6893_MONOMER or MetaCyc_GHPI_6944_MONOMER or MetaCyc_GHPI_7221_MONOMER

252. MNXR62516_i, EC 1.2.1.-
   H(+) + H(+) + apo-4'-lycopenoate + NADPH <=> apo-4'-lycopenal + H2O + NADP(+)  (intracellular)
   Genes: MetaCyc_GHPI_353_MONOMER or MetaCyc_GHPI_627_MONOMER or MetaCyc_GHPI_910_MONOMER or MetaCyc_GHPI_1806_MONOMER or MetaCyc_GHPI_2395_MONOMER or MetaCyc_GHPI_2522_MONOMER or MetaCyc_GHPI_2736_MONOMER or MetaCyc_GHPI_2960_MONOMER or MetaCyc_GHPI_2988_MONOMER or MetaCyc_GHPI_3143_MONOMER or MetaCyc_GHPI_3298_MONOMER or MetaCyc_GHPI_3313_MONOMER or MetaCyc_GHPI_3393_MONOMER or MetaCyc_GHPI_3715_MONOMER or MetaCyc_GHPI_4293_MONOMER or MetaCyc_GHPI_4304_MONOMER or MetaCyc_GHPI_4473_MONOMER or MetaCyc_GHPI_4531_MONOMER or MetaCyc_GHPI_4542_MONOMER or MetaCyc_GHPI_4609_MONOMER or MetaCyc_GHPI_4691_MONOMER or MetaCyc_GHPI_4748_MONOMER or MetaCyc_GHPI_5413_MONOMER or MetaCyc_GHPI_5538_MONOMER or MetaCyc_GHPI_5790_MONOMER or MetaCyc_GHPI_6891_MONOMER or MetaCyc_GHPI_6893_MONOMER or MetaCyc_GHPI_6944_MONOMER or MetaCyc_GHPI_7221_MONOMER

253. MNXR62155_i, EC 1.2.1.50
   H(+) + acyl-CoA + NADPH <=> CoA + NADP(+) + a very-long-chain aldehyde  (intracellular)
   Genes: MetaCyc_GHPI_4712_MONOMER

254. MNXR20512_i, EC 1.2.1.50
   H(+) + acyl-CoA + NADPH <=> CoA + NADP(+) + long-chain aldehydes  (intracellular)
   Genes: MetaCyc_GHPI_4712_MONOMER

255. 2-dehydro-D-gluconate:NADP+ 2-oxidoreductase, EC 1.1.1.274
   H(+) + NADPH + 2,5-didehydro-D-gluconate <=> NADP(+) + 2-dehydro-D-gluconate  (intracellular)
   Genes: MetaCyc_GHPI_4559_MONOMER

256. MNXR5632_i, EC 1.1.1.-, 1.1.1.42
   H(+) + oxalatosuccinate(3-) + NADPH <=> D-threo-isocitrate(3-) + NADP(+)  (intracellular)
   Genes: MetaCyc_GHPI_4291_MONOMER

257. MNXR3069_i, EC 1.1.1.42
   D-threo-isocitrate(3-) + NADP(+) <=> CO(2) + 2-oxoglutarate + NADPH  (intracellular)
   Genes: MetaCyc_GHPI_4291_MONOMER

258. 2-Oxoglutarate carboxy-lyase, EC 4.1.1.71
   H(+) + 2-oxoglutarate <=> CO(2) + 4-oxobutanoate  (intracellular)
   Genes: MetaCyc_GHPI_997_MONOMER

259. MNXR64033_i, EC 2.3.1.41
   a cis-delta7-C26:1-[acp] + a malonyl-[acp] <=> a cis-delta9-3-oxo-C28:1-[acp] + CO(2) + holo-[acyl-carrier protein]  (intracellular)
   Genes: MetaCyc_GHPI_1282_MONOMER or MetaCyc_GHPI_3503_MONOMER or MetaCyc_GHPI_5783_MONOMER

260. MNXR64084_i, EC 2.3.1.41
   a cis-delta15-C34:1-[acp] + a malonyl-[acp] <=> a cis-delta17-3-oxo-C36:1-[acp] + CO(2) + holo-[acyl-carrier protein]  (intracellular)
   Genes: MetaCyc_GHPI_1282_MONOMER or MetaCyc_GHPI_3503_MONOMER or MetaCyc_GHPI_5783_MONOMER

261. MNXR37315_i, EC 2.3.1.41
   a 3-oxo-cis-Δ7-tetradecenoyl-[acp] + CO(2) + holo-[acyl-carrier protein] <=> a cis-Δ5-dodecenoyl-[acp] + a malonyl-[acp]  (intracellular)
   Genes: MetaCyc_GHPI_1280_MONOMER or MetaCyc_GHPI_2414_MONOMER or MetaCyc_GHPI_2415_MONOMER or MetaCyc_GHPI_3104_MONOMER or MetaCyc_GHPI_3374_MONOMER or MetaCyc_GHPI_3488_MONOMER or MetaCyc_GHPI_3489_MONOMER or MetaCyc_GHPI_3627_MONOMER or MetaCyc_GHPI_3905_MONOMER or MetaCyc_GHPI_3906_MONOMER or MetaCyc_GHPI_4852_MONOMER or MetaCyc_GHPI_4853_MONOMER or MetaCyc_GHPI_5640_MONOMER or MetaCyc_GHPI_5641_MONOMER or MetaCyc_GHPI_5781_MONOMER or MetaCyc_GHPI_5805_MONOMER or MetaCyc_GHPI_1282_MONOMER or MetaCyc_GHPI_3503_MONOMER or MetaCyc_GHPI_5783_MONOMER

262. MNXR24132_i, EC 1.3.1.10
   H(+) + a trans-Δ3-cis-Δ5-dodecenoyl-[acp] + NADPH <=> a cis-Δ5-dodecenoyl-[acp] + NADP(+)  (intracellular)

263. MNXR20965_i, EC 1.1.1.100
   H(+) + a 3-oxo-cis-Δ7-tetradecenoyl-[acp] + NADPH <=> a 3R-hydroxy cis Δ7-tetradecenoyl-[acp] + NADP(+)  (intracellular)

264. MNXR20966_i, EC 4.2.1.59
   a 3R-hydroxy cis Δ7-tetradecenoyl-[acp] <=> a trans-Δ3-cis-Δ7-tetradecenoyl-[acp] + H2O  (intracellular)

265. MNXR20969_i, EC 1.1.1.100
   H(+) + a 3-oxo-cis-Δ9-hexadecenoyl-[acp] + NADPH <=> a 3R-hydroxy cis Δ9-hexadecenoyl-[acp] + NADP(+)  (intracellular)

266. MNXR20970_i, EC 4.2.1.59
   a 3R-hydroxy cis Δ9-hexadecenoyl-[acp] <=> a trans-Δ3-cis-Δ9-hexadecenoyl-[acp] + H2O  (intracellular)

267. MNXR20971_i, EC 1.3.1.10
   H(+) + a trans-Δ3-cis-Δ9-hexadecenoyl-[acp] + NADPH <=> NADP(+) + a palmitoleoyl-[acp]  (intracellular)

268. MNXR37888_i, EC 3.1.2.14
   H2O + a palmitoleoyl-[acp] <=> H(+) + holo-[acyl-carrier protein] + palmitoleate  (intracellular)

269. MNXR64009_i, EC 2.3.1.41
   a cis-delta17-C36:1-[acp] + a malonyl-[acp] <=> a cis-delta19-3-oxo-C38:1-[acp] + CO(2) + holo-[acyl-carrier protein]  (intracellular)
   Genes: MetaCyc_GHPI_1282_MONOMER or MetaCyc_GHPI_3503_MONOMER or MetaCyc_GHPI_5783_MONOMER

270. MNXR64020_i, EC 2.3.1.41
   a cis-delta11-3-oxo-C30:1-[acp] + CO(2) + holo-[acyl-carrier protein] <=> a cis-delta9-C28:1-[acp] + a malonyl-[acp]  (intracellular)
   Genes: MetaCyc_GHPI_1282_MONOMER or MetaCyc_GHPI_3503_MONOMER or MetaCyc_GHPI_5783_MONOMER

271. MNXR64045_i, EC 2.3.1.41
   a cis-delta5-C24:1-[acp] + a malonyl-[acp] <=> a cis-delta7-3-oxo-C26:1-[acp] + CO(2) + holo-[acyl-carrier protein]  (intracellular)
   Genes: MetaCyc_GHPI_1282_MONOMER or MetaCyc_GHPI_3503_MONOMER or MetaCyc_GHPI_5783_MONOMER

272. MNXR37885_i, EC 2.3.1.41
   CO(2) + a 3-oxo-palmitoyl-[acp] + holo-[acyl-carrier protein] <=> a myristoyl-[acp] + a malonyl-[acp]  (intracellular)

273. MNXR63797_i, EC 2.3.1.41
   H(+) + a myristoyl-[acp] + malonyl-CoA <=> CoA + CO(2) + a 3-oxo-palmitoyl-[acp]  (intracellular)
   Genes: MetaCyc_GHPI_1280_MONOMER or MetaCyc_GHPI_2414_MONOMER or MetaCyc_GHPI_2415_MONOMER or MetaCyc_GHPI_3104_MONOMER or MetaCyc_GHPI_3374_MONOMER or MetaCyc_GHPI_3488_MONOMER or MetaCyc_GHPI_3489_MONOMER or MetaCyc_GHPI_3627_MONOMER or MetaCyc_GHPI_3905_MONOMER or MetaCyc_GHPI_3906_MONOMER or MetaCyc_GHPI_4852_MONOMER or MetaCyc_GHPI_4853_MONOMER or MetaCyc_GHPI_5640_MONOMER or MetaCyc_GHPI_5641_MONOMER or MetaCyc_GHPI_5781_MONOMER or MetaCyc_GHPI_5805_MONOMER or MetaCyc_GHPI_1282_MONOMER or MetaCyc_GHPI_3503_MONOMER or MetaCyc_GHPI_5783_MONOMER

274. MNXR64034_i, EC 2.3.1.41
   a cis-delta11-C30:1-[acp] + a malonyl-[acp] <=> a cis-delta13-3-oxo-C32:1-[acp] + CO(2) + holo-[acyl-carrier protein]  (intracellular)
   Genes: MetaCyc_GHPI_1282_MONOMER or MetaCyc_GHPI_3503_MONOMER or MetaCyc_GHPI_5783_MONOMER

275. MNXR64047_i, EC 2.3.1.41
   a cis-delta13-C32:1-[acp] + a malonyl-[acp] <=> a cis-delta15-3-oxo-C34:1-[acp] + CO(2) + holo-[acyl-carrier protein]  (intracellular)
   Genes: MetaCyc_GHPI_1282_MONOMER or MetaCyc_GHPI_3503_MONOMER or MetaCyc_GHPI_5783_MONOMER

276. MNXR64038_i, EC 2.3.1.41
   a cis-docos-3-enoyl-[acp] + a malonyl-[acp] <=> a cis-delta5-3-oxo-C24:1-[acp] + CO(2) + holo-[acyl-carrier protein]  (intracellular)
   Genes: MetaCyc_GHPI_1282_MONOMER or MetaCyc_GHPI_3503_MONOMER or MetaCyc_GHPI_5783_MONOMER

277. MNXR61508_i, EC 2.3.1.41
   CO(2) + a 3-oxoacyl-[acp] + holo-[acyl-carrier protein] <=> a malonyl-[acp] + acyl-[acyl-carrier protein]  (intracellular)
   Genes: MetaCyc_GHPI_1280_MONOMER or MetaCyc_GHPI_2414_MONOMER or MetaCyc_GHPI_2415_MONOMER or MetaCyc_GHPI_3104_MONOMER or MetaCyc_GHPI_3374_MONOMER or MetaCyc_GHPI_3488_MONOMER or MetaCyc_GHPI_3489_MONOMER or MetaCyc_GHPI_3627_MONOMER or MetaCyc_GHPI_3905_MONOMER or MetaCyc_GHPI_3906_MONOMER or MetaCyc_GHPI_4852_MONOMER or MetaCyc_GHPI_4853_MONOMER or MetaCyc_GHPI_5640_MONOMER or MetaCyc_GHPI_5641_MONOMER or MetaCyc_GHPI_5781_MONOMER or MetaCyc_GHPI_5805_MONOMER or MetaCyc_GHPI_1282_MONOMER or MetaCyc_GHPI_3503_MONOMER or MetaCyc_GHPI_5783_MONOMER

278. MNXR47463_i, EC 2.3.1.41
   CO(2) + an acetoacetyl-[acp] + holo-[acyl-carrier protein] <=> acetyl-[acyl-carrier protein] + a malonyl-[acp]  (intracellular)
   Genes: MetaCyc_GHPI_1280_MONOMER or MetaCyc_GHPI_2414_MONOMER or MetaCyc_GHPI_2415_MONOMER or MetaCyc_GHPI_3104_MONOMER or MetaCyc_GHPI_3374_MONOMER or MetaCyc_GHPI_3488_MONOMER or MetaCyc_GHPI_3489_MONOMER or MetaCyc_GHPI_3627_MONOMER or MetaCyc_GHPI_3630_MONOMER or MetaCyc_GHPI_3905_MONOMER or MetaCyc_GHPI_3906_MONOMER or MetaCyc_GHPI_4852_MONOMER or MetaCyc_GHPI_4853_MONOMER or MetaCyc_GHPI_4866_MONOMER or MetaCyc_GHPI_5640_MONOMER or MetaCyc_GHPI_5641_MONOMER or MetaCyc_GHPI_5781_MONOMER or MetaCyc_GHPI_5805_MONOMER

279. MNXR36778_i, EC 2.3.1.179
   a 3-oxo-cis-vaccenoyl-[acp] + CO(2) + holo-[acyl-carrier protein] <=> a palmitoleoyl-[acp] + a malonyl-[acp]  (intracellular)

280. MNXR62017_i, EC 2.3.1.39
   H(+) + holo-[acyl-carrier protein] + malonyl-CoA <=> CoA + a malonyl-[acp]  (intracellular)
   Genes: MetaCyc_GHPI_1283_MONOMER

281. MNXR63989_i, EC 2.3.1.181
   an octanoyl-[acp] + lipoylprotein <=> a [lipoyl-carrier protein] N6-octanoyl-L-lysine + holo-[acyl-carrier protein]  (intracellular)
   Genes: MetaCyc_GHPI_1794_MONOMER

282. MNXR63990_i, EC 2.8.1.8
   2 5'-deoxyadenosine + 2 L-methionine zwitterion + a [lipoyl-carrier protein] N6-lipoyl-L-lysine <=> 2 S-adenosyl-L-methionine + a [lipoyl-carrier protein] N6-octanoyl-L-lysine + 2 hydrogen sulfide  (intracellular)
   Genes: MetaCyc_GHPI_1793_MONOMER or MetaCyc_GHPI_3339_MONOMER

283. MNXR63877_i
   ATP + octanoate + lipoylprotein <=> diphosphate(3-) + AMP + a [lipoyl-carrier protein] N6-octanoyl-L-lysine  (intracellular)

284. MNXR2010_i, EC 6.2.1.3
   diphosphate(3-) + AMP + oleoyl-CoA(4-) <=> CoA + ATP + oleate  (intracellular)
   Genes: MetaCyc_GHPI_2839_MONOMER or MetaCyc_GHPI_2882_MONOMER or MetaCyc_GHPI_3438_MONOMER or MetaCyc_GHPI_3507_MONOMER or MetaCyc_GHPI_4328_MONOMER or MetaCyc_GHPI_5804_MONOMER

285. MNXR22988_i, EC 6.2.1.3
   diphosphate(3-) + AMP + acyl-CoA <=> CoA + ATP + oleate  (intracellular)
   Genes: MetaCyc_GHPI_2839_MONOMER or MetaCyc_GHPI_2882_MONOMER or MetaCyc_GHPI_3438_MONOMER or MetaCyc_GHPI_3507_MONOMER or MetaCyc_GHPI_4328_MONOMER or MetaCyc_GHPI_5804_MONOMER

286. MNXR22237_i, EC 3.1.1.1
   H2O + an all-trans-retinyl ester <=> oleate + all-trans-retinol  (intracellular)
   Genes: MetaCyc_GHPI_6861_MONOMER or MetaCyc_GHPI_7240_MONOMER